Chlorophyll biosynthesis in Marivita hallyeonensis

Class: Porphyrin-containing compound metabolism. Proteins placed by automatic annotation (unreviewed entries).

Member: magnesium-protoporphyrin IX monomethyl ester (oxidative) cyclase (EC 1.14.13.81). Genes: acsF (SAMN05443551_2649, A0A1M5UHP3)
  Mg-protoporphyrin IX 13-monomethyl ester + 3 NADPH + 3 O2 + 2 H(+) = 3,8-divinyl protochlorophyllide a + 3 NADP(+) + 5 H2O [RHEA:33235]
